16bestgem Desmarestia herbacea MALE: all-trans-farnesol biosynthesis
Organism: Desmarestia herbacea
3 reactions and 30 genes.

reaction | equation | compartment | EC | gene rule | PMID
IPPISOM-RXN: Isopentenyl-diphosphate delta3-delta2-isomerase | 3-methylbut-3-en-1-yl diphosphate <=> prenyl diphosphate | cytosol | - | (D_herbacea_M_contig116_1301_1) or (D_herbacea_M_contig45_11036_1) or (D_herbacea_M_contig497_11734_1) | -
GPPSYN-RXN: prenyltransferase | prenyl diphosphate + 3-methylbut-3-en-1-yl diphosphate => geranyl diphosphate + diphosphate | cytosol | - | (D_herbacea_M_contig413_10524_1) or (D_herbacea_M_contig14_2438_1) or (D_herbacea_M_contig12_1485_1) or (D_herbacea_M_contig436_10834_1) or (D_herbacea_M_contig43_10760_1) or (D_herbacea_M_contig5_11808_1) or (D_herbacea_M_contig211_5632_1) or (D_herbacea_M_contig24_6453_1) or (D_herbacea_M_contig200_5225_1) or (D_herbacea_M_contig268_7238_1) or (D_herbacea_M_contig242_6537_1) or (D_herbacea_M_contig27_7288_1) or (D_herbacea_M_contig112_1097_1) or (D_herbacea_M_contig83_15250_1) or (D_herbacea_M_contig116_1301_1) or (D_herbacea_M_contig14_2437_1) or (D_herbacea_M_contig28_7593_1) or (D_herbacea_M_contig14_2438_1 and D_herbacea_M_contig14_2437_1) or (D_herbacea_M_contig42_10591_1) or (D_herbacea_M_contig25_6715_1) or (D_herbacea_M_contig242_6537_1 and D_herbacea_M_contig112_1097_1) or (D_herbacea_M_contig359_9305_1) or (D_herbacea_M_contig19_4469_1) or (D_herbacea_M_contig340_9035_1) or (D_herbacea_M_contig94_15975_1) or (D_herbacea_M_contig26_6978_1) or (D_herbacea_M_contig133_2111_1) or (D_herbacea_M_contig93_15900_1) or (D_herbacea_M_contig171_3900_1) or (D_herbacea_M_contig37_9554_1) | -
FPPSYN-RXN: Geranyl-diphosphate:isopentenyl-diphosphate geranyltrans-transferase | geranyl diphosphate + 3-methylbut-3-en-1-yl diphosphate => (2E,6E)-farnesyl diphosphate + diphosphate | cytosol | - | (D_herbacea_M_contig14_2438_1 and D_herbacea_M_contig14_2437_1) or (D_herbacea_M_contig200_5225_1) or (D_herbacea_M_contig5_11808_1) or (D_herbacea_M_contig43_10760_1) or (D_herbacea_M_contig14_2438_1) or (D_herbacea_M_contig14_2437_1) or (D_herbacea_M_contig25_6715_1) | -

Genes: D_herbacea_M_contig14_2438_1, D_herbacea_M_contig14_2437_1, D_herbacea_M_contig200_5225_1, D_herbacea_M_contig5_11808_1, D_herbacea_M_contig43_10760_1, D_herbacea_M_contig25_6715_1, D_herbacea_M_contig413_10524_1, D_herbacea_M_contig12_1485_1, D_herbacea_M_contig436_10834_1, D_herbacea_M_contig211_5632_1, D_herbacea_M_contig24_6453_1, D_herbacea_M_contig268_7238_1, D_herbacea_M_contig242_6537_1, D_herbacea_M_contig27_7288_1, D_herbacea_M_contig112_1097_1, D_herbacea_M_contig83_15250_1, D_herbacea_M_contig116_1301_1, D_herbacea_M_contig28_7593_1, D_herbacea_M_contig42_10591_1, D_herbacea_M_contig359_9305_1, D_herbacea_M_contig19_4469_1, D_herbacea_M_contig340_9035_1, D_herbacea_M_contig94_15975_1, D_herbacea_M_contig26_6978_1, D_herbacea_M_contig133_2111_1, D_herbacea_M_contig93_15900_1, D_herbacea_M_contig171_3900_1, D_herbacea_M_contig37_9554_1, D_herbacea_M_contig45_11036_1, D_herbacea_M_contig497_11734_1